Organism: Rattus norvegicus (translated from human by orthology)

Regulation collected from pathway and interaction resources:
- Ttf1 induces transcription of [this gene product] [ExTRI, NTNU.Curated; PMID 12882447]
- Binding partners, no direction known: App [HINT, InnateDB; PMID 21244100, 21832049]

Target: A6IGB7
Identifier: A6IGB7